Bacterial cellulose biosynthesis in Gluconacetobacter liquefaciens

Class: Glycan metabolism. Proteins placed by automatic annotation (unreviewed entries).

Member: cellulose synthase (UDP-forming) (EC 2.4.1.12). Genes: C7453_10627 (A0A370G3X5)
  [(1->4)-beta-D-glucosyl](n) + UDP-alpha-D-glucose = [(1->4)-beta-D-glucosyl](n+1) + UDP + H(+) [RHEA:19929]
Other members. Genes: C7453_10630 (A0A370G070)
